Organism: Gordonibacter pamelaeae. Proteins placed by automatic annotation (unreviewed entries).

Member: tRNA-guanosine(34) preQ1 transglycosylase (EC 2.4.2.29). Genes: tgt (C1877_04755, A0A369M413)
  7-aminomethyl-7-carbaguanine + guanosine(34) in tRNA = 7-aminomethyl-7-carbaguanosine(34) in tRNA + guanine [RHEA:24104]
Member: S-adenosylmethionine:tRNA ribosyltransferase-isomerase (EC 2.4.99.17). Genes: queA (C1877_04780, A0A369M7P3)
  7-aminomethyl-7-carbaguanosine(34) in tRNA + S-adenosyl-L-methionine = epoxyqueuosine(34) in tRNA + adenine + L-methionine + 2 H(+) [RHEA:32155]
Member: epoxyqueuosine reductase (EC 1.17.99.6). Genes: queH (C1877_04765, A0A369M426)
  epoxyqueuosine(34) in tRNA + AH2 = queuosine(34) in tRNA + A + H2O [RHEA:32159]

Pathway: tRNA-queuosine biosynthesis (trna modification) in Gordonibacter pamelaeae.
